# Vitamin B6 metabolism - Elizabethkingia meningoseptica
KEGG pathway emg00750
Organism: Elizabethkingia meningoseptica (Prokaryotes > Bacteria > Bacteroidota > Elizabethkingia)
Derived from the reference map by orthology, which does not show that the pathway is active here.
Class: Metabolism > Metabolism of cofactors and vitamins

## Reactions
* 2-Oxo-3-hydroxy-4-phosphobutanoate <=> O-Phospho-4-hydroxy-L-threonine. O-Phospho-4-hydroxy-L-threonine + 2-Oxoglutarate <=> 2-Oxo-3-hydroxy-4-phosphobutanoate + L-Glutamate (R05085, EC 2.6.1.52). Catalysed by phosphoserine aminotransferase: BBD33_10850.
* 3-Amino-2-oxopropyl phosphate => Pyridoxine phosphate. 3-Amino-2-oxopropyl phosphate + 1-Deoxy-D-xylulose 5-phosphate <=> Pyridoxine phosphate + Orthophosphate + 2 H2O (R05838, EC 2.6.99.2). Catalysed by pyridoxine 5-phosphate synthase: BBD33_07465.
* Pyridoxine phosphate => Pyridoxal phosphate. Pyridoxine phosphate + Oxygen <=> Hydrogen peroxide + Pyridoxal phosphate (R00278, EC 1.4.3.5). Catalysed by pyridoxamine 5'-phosphate oxidase: BBD33_01035.
* O-Phospho-4-hydroxy-L-threonine => 4-Hydroxy-L-threonine. O-Phospho-4-hydroxy-L-threonine + H2O <=> 4-Hydroxy-L-threonine + Orthophosphate (R05086, EC 4.2.3.1). Catalysed by threonine synthase: BBD33_11655.
* Pyridoxine <=> Pyridoxal. Pyridoxine + Oxygen <=> Pyridoxal + Hydrogen peroxide (R01711, EC 1.4.3.5). Catalysed by pyridoxamine 5'-phosphate oxidase: BBD33_01035.
* Pyridoxamine phosphate => Pyridoxal phosphate. Pyridoxamine phosphate + H2O + Oxygen <=> Pyridoxal phosphate + Ammonia + Hydrogen peroxide (R00277, EC 1.4.3.5). Catalysed by pyridoxamine 5'-phosphate oxidase: BBD33_01035.
* Pyridoxamine <=> Pyridoxal. Pyridoxamine + H2O + Oxygen <=> Pyridoxal + Ammonia + Hydrogen peroxide (R01710, EC 1.4.3.5). Catalysed by pyridoxamine 5'-phosphate oxidase: BBD33_01035.
